MapMan bin: Protein translocation > endoplasmic reticulum > co-translational insertion system > SRP (signal recognition particle) complex > component SRP72
Species: Pisum sativum
Database: MapMan bin assignment (PLAZA 5.0)
Identifier: 23.3.1.1.2
Parent bin: Protein translocation > endoplasmic reticulum > co-translational insertion system > SRP (signal recognition particle) complex

Genes assigned to this bin (4):
- Psat3g103880
- Psat5g044680
- Psat3g102200
- Psat7g080080
